Organism: Drosophila mauritiana. Proteins placed by automatic annotation (unreviewed entries).

Other members. Genes: LOC117135263 (A0A6P8JE59)

Pathway: L-methionine biosynthesis via de novo pathway (amino-acid biosynthesis) in Drosophila mauritiana.
